Thiamine diphosphate biosynthesis in Paenibacillus oryzisoli

Class: Cofactor biosynthesis. Proteins placed by automatic annotation (unreviewed entries).

Sub-pathway: thiamine phosphate from 4-amino-2-methyl-5-diphosphomethylpyrimidine and 4-methyl-5-(2-phosphoethyl)-thiazole
Step 1 of 1: thiamine phosphate synthase (EC 2.5.1.3). Genes: thiE (A8708_19095, A0A198AHV6)
  4-methyl-5-(2-phosphooxyethyl)-thiazole + 4-amino-2-methyl-5-(diphosphooxymethyl)pyrimidine + H(+) = thiamine phosphate + diphosphate [RHEA:22328]
  2-[(2R,5Z)-2-carboxy-4-methylthiazol-5(2H)-ylidene]ethyl phosphate + 4-amino-2-methyl-5-(diphosphooxymethyl)pyrimidine + 2 H(+) = thiamine phosphate + CO2 + diphosphate [RHEA:47844]
  2-(2-carboxy-4-methylthiazol-5-yl)ethyl phosphate + 4-amino-2-methyl-5-(diphosphooxymethyl)pyrimidine + 2 H(+) = thiamine phosphate + CO2 + diphosphate [RHEA:47848]

Not placed at a step:
Member: glycine oxidase (EC 1.4.3.19). Genes: A8708_19115 (A0A198AGN1)
  glycine + O2 + H2O = glyoxylate + H2O2 + NH4(+) [RHEA:11532]
Member: tRNA uracil 4-sulfurtransferase (EC 2.8.1.4). Genes: thiI (A8708_24795, A0A197ZXE1)
  [ThiI sulfur-carrier protein]-S-sulfanyl-L-cysteine + a uridine in tRNA + 2 reduced [2Fe-2S]-[ferredoxin] + ATP + H(+) = [ThiI sulfur-carrier protein]-L-cysteine + a 4-thiouridine in tRNA + 2 oxidized [2Fe-2S]-[ferredoxin] + AMP + diphosphate [RHEA:24176]
  [ThiS sulfur-carrier protein]-C-terminal Gly-Gly-AMP + S-sulfanyl-L-cysteinyl-[cysteine desulfurase] + AH2 = [ThiS sulfur-carrier protein]-C-terminal-Gly-aminoethanethioate + L-cysteinyl-[cysteine desulfurase] + A + AMP + 2 H(+) [RHEA:43340]
Member: thiazole synthase (EC 2.8.1.10). Genes: thiG (A8708_19105, A0A198AHH3)
  [ThiS sulfur-carrier protein]-C-terminal-Gly-aminoethanethioate + 2-iminoacetate + 1-deoxy-D-xylulose 5-phosphate = [ThiS sulfur-carrier protein]-C-terminal Gly-Gly + 2-[(2R,5Z)-2-carboxy-4-methylthiazol-5(2H)-ylidene]ethyl phosphate + 2 H2O + H(+) [RHEA:26297]
Member: aminopyrimidine aminohydrolase (EC 3.5.99.2). Genes: A8708_08160 (A0A198AB61)
  4-amino-5-aminomethyl-2-methylpyrimidine + H2O = 4-amino-5-hydroxymethyl-2-methylpyrimidine + NH4(+) [RHEA:31799]
  thiamine + H2O = 5-(2-hydroxyethyl)-4-methylthiazole + 4-amino-5-hydroxymethyl-2-methylpyrimidine + H(+) [RHEA:17509]
